Serine biosynthesis in Candidatus Pelagisphaera phototrophica

Genome GCF_014529625.1 (Verrucomicrobiota); 4 of 4 orthologous groups present.

- SerA, Phosphoglycerate dehydrogenase (COG0111; EC 1.1.1.95): GA004_RS17110 (WP_283395095.1, 535 aa)
  (2R)-3-phosphoglycerate + NAD(+) = 3-phosphooxypyruvate + NADH + H(+)
- SerC, Phosphoserine aminotransferase (COG1932; EC 2.6.1.52): GA004_RS06770 (WP_283396558.1, 383 aa)
  (1) O-phospho-L-serine + 2-oxoglutarate = 3-phosphooxypyruvate + L-glutamate. (2) 4-(phosphooxy)-L-threonine + 2-oxoglutarate = (R)-3-hydroxy-2-oxo-4-phosphooxybutanoate + L-glutamate
- SerB, Phosphoserine phosphatase (COG0560; EC 3.1.3.3): GA004_RS02785 (WP_283395771.1, 490 aa), GA004_RS12030 (WP_283394111.1, 208 aa)
  (1) O-phospho-L-serine + H2O = L-serine + phosphate. (2) O-phospho-D-serine + H2O = D-serine + phosphate
- GlyA, Glycine/serine hydroxymethyltransferase (COG0112; EC 2.1.2.1): GA004_RS17455 (WP_283395162.1, 509 aa)
  (6R)-5,10-methylene-5,6,7,8-tetrahydrofolate + glycine + H2O = (6S)-5,6,7,8-tetrahydrofolate + L-serine
